# Glycosphingolipid biosynthesis - globo and isoglobo series - Anopheles moucheti
KEGG pathway amou00603
Organism: Anopheles moucheti (Eukaryotes > Animals > Insects > Diptera)
Genes are placed on KEGG's reference pathway by orthology. The organism may not use every step.
Only part of this genome's gene assignments is listed here.
Class: Metabolism > Glycan biosynthesis and metabolism

## Reactions
Lactosylceramide => Globotriaosylceramide. UDP-D-galactose + Lactosylceramide <=> UDP + Globotriaosylceramide (R05960, EC 2.4.1.228). Catalysed by lactosylceramide 4-alpha-galactosyltransferase: 128300324, 128305856.
Globoside => Globotriaosylceramide. H2O + Globoside <=> N-Acetyl-D-galactosamine + Globotriaosylceramide (R05963, EC 3.2.1.52). Catalysed by hexosaminidase: 128300582, Hexo1 (128302189), Hexo2 (128310880).
Forssman antigen => Globoside. H2O + Forssman antigen <=> N-Acetyl-D-galactosamine + Globoside (R05966, EC 3.2.1.49). Catalysed by alpha-N-acetylgalactosaminidase: 128301223, 128304335.
Globoside => IV4-alpha-Gal-Gb4Cer. UDP-D-galactose + Globoside <=> UDP + IV4-alpha-Gal-Gb4Cer (R11376, EC 2.4.1.228). Catalysed by lactosylceramide 4-alpha-galactosyltransferase: 128300324, 128305856.
NORint => NOR2 antigen. UDP-D-galactose + NORint <=> UDP + NOR2 antigen (R11377, EC 2.4.1.228). Catalysed by lactosylceramide 4-alpha-galactosyltransferase: 128300324, 128305856.
